Organism: Rugamonas fusca. Proteins placed by automatic annotation (unreviewed entries).

Member: chorismate lyase (EC 4.1.3.40). Genes: ubiC (H3H36_19970, A0A7W2I8R0)
  chorismate = 4-hydroxybenzoate + pyruvate [RHEA:16505]
Member: 4-hydroxybenzoate polyprenyltransferase (EC 2.5.1.39). Genes: ubiA (H3H36_09990, A0A7W2I6P4)
  all-trans-octaprenyl diphosphate + 4-hydroxybenzoate = 4-hydroxy-3-(all-trans-octaprenyl)benzoate + diphosphate [RHEA:27782]
Member: 2-methoxy-6-polyprenyl-1,4-benzoquinol methylase (EC 2.1.1.201); demethylmenaquinone methyltransferase (EC 2.1.1.163). Genes: ubiE (H3H36_11450, A0A7W2I719)
  a 2-methoxy-6-(all-trans-polyprenyl)benzene-1,4-diol + S-adenosyl-L-methionine = a 5-methoxy-2-methyl-3-(all-trans-polyprenyl)benzene-1,4-diol + S-adenosyl-L-homocysteine + H(+) [RHEA:28286]
  a 2-demethylmenaquinol + S-adenosyl-L-methionine = a menaquinol + S-adenosyl-L-homocysteine + H(+) [RHEA:42640]
Member: 4-hydroxy-3-polyprenylbenzoate decarboxylase (EC 4.1.1.98). Genes: ubiD (H3H36_13155, A0A7W2EI21)
  a 4-hydroxy-3-(all-trans-polyprenyl)benzoate + H(+) = a 2-(all-trans-polyprenyl)phenol + CO2 [RHEA:41680]
Member: 3-demethylubiquinol 3-O-methyltransferase (EC 2.1.1.64); 2-polyprenyl-6-hydroxyphenol methylase (EC 2.1.1.222). Genes: ubiG (H3H36_08480, A0A7W2EG95)
  a 3-demethylubiquinol + S-adenosyl-L-methionine = a ubiquinol + S-adenosyl-L-homocysteine + H(+) [RHEA:44380]
  a 3-(all-trans-polyprenyl)benzene-1,2-diol + S-adenosyl-L-methionine = a 2-methoxy-6-(all-trans-polyprenyl)phenol + S-adenosyl-L-homocysteine + H(+) [RHEA:31411]
Member: 3-demethoxyubiquinol 3-hydroxylase (EC 1.14.99.60). Genes: coq7 (H3H36_10385, A0A7W2EHE1)
  a 5-methoxy-2-methyl-3-(all-trans-polyprenyl)benzene-1,4-diol + AH2 + O2 = a 3-demethylubiquinol + A + H2O [RHEA:50908]
Other members. Genes: ubiT (H3H36_14835, A0A7W2EIM4), H3H36_17655 (A0A7W2EJP4), ubiK (H3H36_10720, A0A7W2I6T7), ubiB (H3H36_11435, A0A7W2I6X3), ubiJ (H3H36_11440, A0A7W2I745), ubiV (H3H36_14840, A0A7W2I7I8), ubiU (H3H36_14845, A0A7W2I7T1), H3H36_24320 (A0A7W2I996)

Pathway: ubiquinone biosynthesis (cofactor biosynthesis) in Rugamonas fusca.
